Path2Models BMID000000141765: D-Alanine metabolism
Organism: Pseudoalteromonas sp. (strain SM9913)
2 reactions and 4 genes.
The model assigns no subsystems; reactions are grouped by the KEGG pathway of their KEGG reaction, so a group may be only a fragment of its pathway. Arrows are two-way because the pipeline did not curate directions.

1. D-alanine:D-alanine ligase (ADP-forming) (MNXR614_i), EC 6.3.2.4
   H(+) + D-alanyl-D-alanine + ADP + phosphate <=> 2 D-alanine zwitterion + ATP  (intracellular)
   Genes: PSM_A0503 or MetaCyc_GH93_513_MONOMER

2. alanine racemase (MNXR626_i), EC 5.1.1.1
   D-alanine zwitterion <=> L-alanine zwitterion  (intracellular)
   Genes: PSM_A0622 or MetaCyc_GH93_632_MONOMER